# Valine, leucine and isoleucine biosynthesis - Equus asinus (ass)
KEGG pathway eai00290
Organism: Equus asinus (ass) (Eukaryotes > Animals > Mammals > Perissodactyla)
Genes are placed on KEGG's reference pathway by orthology. The organism may not use every step.
Class: Metabolism > Amino acid metabolism

Reactions
* 3-Methyl-2-oxobutanoic acid => L-Valine. L-Valine + 2-Oxoglutarate <=> 3-Methyl-2-oxobutanoic acid + L-Glutamate (R01214, EC 2.6.1.42). Catalysed by branched-chain amino acid aminotransferase: BCAT1 (106825564), BCAT2 (106838260).
* (S)-3-Methyl-2-oxopentanoic acid => L-Isoleucine. L-Isoleucine + 2-Oxoglutarate <=> (S)-3-Methyl-2-oxopentanoic acid + L-Glutamate (R02199, EC 2.6.1.42). Catalysed by branched-chain amino acid aminotransferase: BCAT1, BCAT2.
* L-Threonine => 2-Oxobutanoate. L-Threonine <=> 2-Oxobutanoate + Ammonia (R00996, EC 4.3.1.19). Catalysed by L-serine/L-threonine ammonia-lyase: SDSL (106842237), SDS (106842239).
* L-Leucine <=> 4-Methyl-2-oxopentanoate. L-Leucine + 2-Oxoglutarate <=> 4-Methyl-2-oxopentanoate + L-Glutamate (R01090, EC 2.6.1.42). Catalysed by branched-chain amino acid aminotransferase: BCAT1, BCAT2.

Compounds on the reference map, across all species
Pyruvate; Acetyl-CoA; 2-Oxobutanoate; L-Leucine; 3-Methyl-2-oxobutanoic acid; L-Valine; L-Threonine; 4-Methyl-2-oxopentanoate; L-Isoleucine; (S)-3-Methyl-2-oxopentanoic acid; 2-Methylmaleate; alpha-Isopropylmalate; (R)-2-Methylmalate; 2-Isopropylmaleate; 3-Hydroxy-3-methyl-2-oxobutanoic acid; (2S)-2-Isopropyl-3-oxosuccinate; (R)-2,3-Dihydroxy-3-methylbutanoate; (2R,3S)-3-Isopropylmalate; (S)-2-Aceto-2-hydroxybutanoate; (R)-2,3-Dihydroxy-3-methylpentanoate; (S)-2-Acetolactate; D-erythro-3-Methylmalate; (R)-3-Hydroxy-3-methyl-2-oxopentanoate

Related pathways
* Glycine, serine and threonine metabolism; Valine, leucine and isoleucine degradation; Pyruvate metabolism
